One subsystem of AGORA2 Lactobacillus panis DSM 6035, a genome-scale metabolic model of Lactobacillus panis DSM 6035, version 2.01: 16 reactions and 6 genes.
Reactions are grouped by the subsystem they have in other AGORA2 strains.

reaction | equation | compartment | EC | gene rule | PMID
1,4-beta-D-Glucan glucohydrolase | cellobiose + Water => 2 D-glucose | cytoplasm | 3.2.1.21 | FD32_RS07940 | -
beta-glucosidase (methyl-alpha-D-glucoside) | Water + alpha-Methyl-D-glucoside <=> D-glucose + methanol | cytoplasm | 3.2.1.21 | FD32_RS07940 | -
beta-glucosidase | Water + beta-Methylglucoside <=> D-glucose + methanol | cytoplasm | 3.2.1.21 | FD32_RS07940 | -
Maltose phosphorylase | Maltose + hydrogenphosphate <=> beta D-Glucose 1-phosphate + D-glucose | cytoplasm | 2.4.1.8 | FD32_RS03465 and FD32_RS03465 | -
alpha,alpha-Trehalose:orthophosphate beta-D-glucosyltransferase | hydrogenphosphate + Trehalose <=> beta D-Glucose 1-phosphate + D-glucose | cytoplasm | 2.4.1.64 | FD32_RS03465 and FD32_RS03465 | -
Maltodextrin glucosidase (dextrin) | Dextrin + 5 Water => 6 D-glucose | cytoplasm | 3.2.1.20 | FD32_RS08690 | -
beta-fructofuranosidase | Water + Sucrose 6-phosphate => D-Fructose + D-Glucose 6-phosphate | cytoplasm | 3.2.1.26 | FD32_RS07710 | -
Isomaltose 6-alpha-D-glucanohydrolase | Water + Isomaltose, Brachiose => 2 D-glucose | cytoplasm | 3.2.1.10 | FD32_RS08690 | -
maltose-6-phosphate hydrolase | Water + Maltose 6-phosphate => D-Glucose 6-phosphate + D-glucose | cytoplasm | 3.2.1.122 | - | -
Maltodextrin glucosidase (maltoheptaose) | Water + maltoheptaose => D-glucose + Maltohexaose | cytoplasm | 3.2.1.1 | FD32_RS08690 | -
Maltodextrin glucosidase (maltohexaose) | Water + Maltohexaose => D-glucose + maltopentaose | cytoplasm | 3.2.1.1 | FD32_RS08690 | -
Maltodextrin glucosidase (maltopentaose) | Water + maltopentaose => D-glucose + Maltotetraose | cytoplasm | 3.2.1.1 | FD32_RS08690 | -
Maltodextrin glucosidase (maltotetraose) | Water + Maltotetraose => D-glucose + maltotriose | cytoplasm | 3.2.1.1 | FD32_RS08690 | -
Maltodextrin Glucosidase (Maltotriose) | Water + maltotriose => D-glucose + Maltose | cytoplasm | 3.2.1.20 | FD32_RS08690 | -
Alpha-Glucosidase | Water + Maltose => 2 D-glucose | cytoplasm | 3.2.1.20 | FD32_RS08690 or FD32_RS08660 | -
maltose O-acetyltransferase | Acetyl-CoA + Maltose <=> Acetyl-maltose + Coenzyme A | cytoplasm | 2.3.1.79 | FD32_RS05565 | -

Genes: FD32_RS07940, FD32_RS08690, FD32_RS07710, FD32_RS08660, FD32_RS05565, FD32_RS03465

Subsystem: Starch and sucrose metabolism